A KEGG organism pathway
Organism: Actinomyces timonensis (Prokaryotes > Bacteria > Actinomycetota > Actinomyces)
The steps and any description are KEGG's general ones. This genome's genes are matched to them by orthology.
Only part of this genome's gene assignments is listed here.

Reactions
N-Acetyl-L-glutamate 5-phosphate => N-Acetyl-L-glutamate 5-semialdehyde. N-Acetyl-L-glutamate 5-semialdehyde + Orthophosphate + NADP+ <=> N-Acetyl-L-glutamate 5-phosphate + NADPH + H+ (R03443, EC 1.2.1.38). Catalysed by N-acetyl-gamma-glutamyl-phosphate reductase: argC (ABXS69_07090).

The pathway described above: Arginine biosynthesis - Actinomyces timonensis
KEGG pathway atin00220
Class: Metabolism > Amino acid metabolism
